Transport, Inner Membrane in Martelella endophytica YC6887
Subsystem of EMBL GEMs Martelella endophytica YC6887, a genome-scale metabolic model of Martelella endophytica YC6887. It holds 134 reactions and 126 genes.
The model file names no subsystems; reactions are grouped by the subsystem or pathway that their identifiers have in BiGG, VMH, KEGG or MetaCyc, so a group may be only a fragment of its pathway.

1. 1,4-alpha-D-glucan transport via ABC system (periplasm) (14GLUCANabcpp)
   ATP [cytosol] + H2O [cytosol] + 1,4-alpha-D-glucan [periplasm] → 1,4-alpha-D-glucan [cytosol] + ADP [cytosol] + H+ [cytosol] + Phosphate [cytosol]

2. 2DHGLCNkt tpp (2DHGLCNkt_tpp)
   H+ [periplasm] + 2-Dehydro-D-gluconate [periplasm] → H+ [cytosol] + 2-Dehydro-D-gluconate [cytosol]

3. DHCINM transport via diffusion   periplasm (34DHCINMtpp)
   3,4-Dihydroxy-trans-cinnamate [periplasm] ⇌ 3,4-Dihydroxy-trans-cinnamate [cytosol]

4. 4-hydroxybenzoaldehyde transport in via proton symport  (periplasm) (4HBALDt2pp)
   H+ [periplasm] + 4-Hydroxybenzaldehyde [periplasm] → H+ [cytosol] + 4-Hydroxybenzaldehyde [cytosol]

5. 4 hydroxyphenylacetate transport in via proton symport periplasm (4HOXPACt2pp)
   H+ [periplasm] + 4-Hydroxyphenylacetate [periplasm] → H+ [cytosol] + 4-Hydroxyphenylacetate [cytosol]
   Genes: WP_045679287.1

6. N-acetylneuraminate proton symport (periplasm) (ACNAMt2pp)
   N-Acetylneuraminate [periplasm] + H+ [periplasm] → N-Acetylneuraminate [cytosol] + H+ [cytosol]
   Genes: WP_045681140.1

7. Acetate reversible transport via proton symport (periplasm) (ACt2rpp)
   Acetate [periplasm] + H+ [periplasm] ⇌ Acetate [cytosol] + H+ [cytosol]

8. Adenine transport via proton symport (reversible) (periplasm) (ADEt2rpp)
   Adenine [periplasm] + H+ [periplasm] ⇌ Adenine [cytosol] + H+ [cytosol]
   Genes: WP_045683313.1

9. Adenosine transport in via proton symport (periplasm) (ADNt2pp)
   Adenosine [periplasm] + H+ [periplasm] ⇌ Adenosine [cytosol] + H+ [cytosol]

10. D-alanyl-D-alanine (DalaDala) transport via ABC system (periplasm) (ALAALAabcpp)
   ATP [cytosol] + H2O [cytosol] + D-Alanyl-D-alanine [periplasm] → ADP [cytosol] + D-Alanyl-D-alanine [cytosol] + H+ [cytosol] + Phosphate [cytosol]
   Genes: (WP_045679272.1 and WP_045679274.1 and WP_045679475.1 and WP_045681010.1 and WP_045684601.1) or (WP_045679272.1 and WP_045679274.1 and WP_045681008.1 and WP_045681010.1 and WP_045684601.1) or (WP_045679274.1 and WP_045679472.1 and WP_045679475.1 and WP_045681010.1 and WP_045684601.1) or (WP_045679274.1 and WP_045679472.1 and WP_045681008.1 and WP_045681010.1 and WP_045684601.1) or (WP_045679274.1 and WP_045679472.1 and WP_045681010.1 and WP_045684345.1 and WP_045684601.1) or (WP_045679380.1 and WP_045679533.1 and WP_045679921.1 and WP_045684825.1 and WP_045685090.1) or (WP_045679920.1 and WP_045679922.1 and WP_045682697.1 and WP_045684825.1 and WP_045685090.1)

11. L-arginine transport via ABC system (periplasm) (ARGabcpp), EC 3.6.3.21
   ATP [cytosol] + H2O [cytosol] + L-Arginine [periplasm] → ADP [cytosol] + L-Arginine [cytosol] + H+ [cytosol] + Phosphate [cytosol]
   Genes: (WP_045681852.1 and WP_045681854.1 and WP_045681855.1 and WP_045681856.1) or (WP_045684000.1 and WP_045684002.1 and WP_045684004.1 and WP_045684006.1)

12. Arsenite transporter via sodium antiport (periplasm) (ASO3t4pp)
   Arsenite [cytosol] + Sodium [periplasm] → Sodium [cytosol] + Arsenite [periplasm]
   Genes: WP_045683939.1

13. L-aspartate transport via ABC system (periplasm) (ASPabcpp), EC 3.6.3.21
   ATP [cytosol] + H2O [cytosol] + L-Aspartate [periplasm] → ADP [cytosol] + L-Aspartate [cytosol] + H+ [cytosol] + Phosphate [cytosol]
   Genes: WP_045681852.1 and WP_045681854.1 and WP_045681855.1 and WP_045681856.1

14. Butanesulfonate transport via ABC system (periplasm) (BUTSO3abcpp)
   ATP [cytosol] + H2O [cytosol] + Butanesulfonate [periplasm] → ADP [cytosol] + Butanesulfonate [cytosol] + H+ [cytosol] + Phosphate [cytosol]
   Genes: WP_045680118.1 and WP_045680972.1 and WP_082074644.1

15. Calcium transport via ABC system (periplasm) (CA2abcpp), EC 3.6.3.8
   ATP [cytosol] + H2O [cytosol] + Calcium [periplasm] → ADP [cytosol] + Calcium [cytosol] + H+ [cytosol] + Phosphate [cytosol]
   Genes: WP_045684242.1 or WP_082074648.1

16. L-Cysteinylglycine (Cys-Gly) transport via ABC system (periplasm) (CGLYabcpp)
   ATP [cytosol] + H2O [cytosol] + Cys-Gly [periplasm] → ADP [cytosol] + Cys-Gly [cytosol] + H+ [cytosol] + Phosphate [cytosol]
   Genes: (WP_045679380.1 and WP_045679533.1 and WP_045679921.1 and WP_045684825.1 and WP_045685090.1) or (WP_045679920.1 and WP_045679922.1 and WP_045682697.1 and WP_045684825.1 and WP_045685090.1)

17. Choline transport via ABC system (periplasm) (CHLabcpp)
   ATP [cytosol] + H2O [cytosol] + Choline [periplasm] → ADP [cytosol] + Choline [cytosol] + H+ [cytosol] + Phosphate [cytosol]
   Genes: WP_045679823.1 and WP_045679824.1 and WP_045679825.1 and WP_045679826.1

18. Choline transport via proton symport (periplasm) (CHLt2pp)
   Choline [periplasm] + H+ [periplasm] → Choline [cytosol] + H+ [cytosol]
   Genes: WP_045680098.1

19. CO2 transporter via diffusion (periplasm) (CO2tpp)
   CO2 [periplasm] ⇌ CO2 [cytosol]
   Genes: none (spontaneous)

20. L-carnitine transport via ABC system (periplasm) (CRNabcpp)
   ATP [cytosol] + H2O [cytosol] + L-Carnitine [periplasm] → ADP [cytosol] + L-Carnitine [cytosol] + H+ [cytosol] + Phosphate [cytosol]
   Genes: (WP_045680076.1 and WP_045683053.1 and WP_052700046.1) or (WP_045683051.1 and WP_045683053.1 and WP_052700046.1)

21. L-carnitine outward transport (H+ antiport) (CRNt2rpp)
   L-Carnitine [periplasm] + H+ [periplasm] ⇌ L-Carnitine [cytosol] + H+ [cytosol]
   Genes: WP_045679748.1

22. D-carnitine transport via ABC system (periplasm) (CRNDabcpp)
   ATP [cytosol] + H2O [cytosol] + D-Carnitine [periplasm] → ADP [cytosol] + D-Carnitine [cytosol] + H+ [cytosol] + Phosphate [cytosol]
   Genes: (WP_045680076.1 and WP_045683053.1 and WP_052700046.1) or (WP_045683051.1 and WP_045683053.1 and WP_052700046.1)

23. D-carnitine outward transport (H+ antiport) (CRNDt2rpp)
   D-Carnitine [periplasm] + H+ [periplasm] ⇌ D-Carnitine [cytosol] + H+ [cytosol]
   Genes: WP_045679748.1

24. Chromate transport via ABC system (periplasm) (CRO4abcpp)
   ATP [cytosol] + H2O [cytosol] + Chromate [periplasm] → ADP [cytosol] + H+ [cytosol] + Phosphate [cytosol] + Chromate [cytosol]
   Genes: WP_045679136.1 and WP_045679137.1 and WP_052699649.1 and WP_082074558.1

25. Crotonobetaine transport via ABC system (periplasm) (CTBTabcpp)
   ATP [cytosol] + H2O [cytosol] + Crotonobetaine [periplasm] → ADP [cytosol] + Crotonobetaine [cytosol] + H+ [cytosol] + Phosphate [cytosol]
   Genes: (WP_045680076.1 and WP_045683053.1 and WP_052700046.1) or (WP_045683051.1 and WP_045683053.1 and WP_052700046.1)

26. Cronobetaine outward transport (H+ antiport) (CTBTt2rpp)
   Crotonobetaine [periplasm] + H+ [periplasm] ⇌ Crotonobetaine [cytosol] + H+ [cytosol]
   Genes: WP_045679748.1

27. Copper transport via ABC system (periplasm) (CUabcpp), EC 3.6.3.4
   ATP [cytosol] + H2O [cytosol] + Cu2+ [periplasm] → ADP [cytosol] + Cu2+ [cytosol] + H+ [cytosol] + Phosphate [cytosol]

28. D-alanine transport in via proton symport (periplasm) (DALAt2pp)
   D-Alanine [periplasm] + H+ [periplasm] → D-Alanine [cytosol] + H+ [cytosol]

29. D-arabinose transport via proton antiport (periplasm) (DARBt3ipp)
   H+ [periplasm] + D Arabinose [cytosol] → H+ [cytosol] + D Arabinose [periplasm]
   Genes: WP_045679857.1 or WP_045680772.1 or WP_052699965.1

30. 2-dehydro-3-deoxy-D-gluconate transport via proton symport, reversible (periplasm) (DDGLCNt2rpp)
   2-Dehydro-3-deoxy-D-gluconate [periplasm] + H+ [periplasm] ⇌ 2-Dehydro-3-deoxy-D-gluconate [cytosol] + H+ [cytosol]
   Genes: WP_045679363.1

31. 1-deoxy-d-xyluose transport (DXYLUDtpp)
   H+ [periplasm] + 1-deoxy-D-xylulose [periplasm] → 1-deoxy-D-xylulose [cytosol] + H+ [cytosol]

32. Ethanol reversible transport via diffusion (periplasm) (ETOHtrpp)
   Ethanol [periplasm] ⇌ Ethanol [cytosol]
   Genes: none (spontaneous)

33. Fatty-acid--CoA ligase (isobutanoate transport via vectoral Co-A coupling) (FACOAL40It2pp)
   ATP [cytosol] + CoA [cytosol] + H+ [periplasm] + Isobutyrate [periplasm] → AMP [cytosol] + H+ [cytosol] + Diphosphate [cytosol] + Isobutyryl-CoA [cytosol]

34. Iron (II) transport via ABC system (GTP) (periplasm) (FE2Gabcpp)
   GTP [cytosol] + H2O [cytosol] + Fe2+ [periplasm] → Fe2+ [cytosol] + GDP [cytosol] + H+ [cytosol] + Phosphate [cytosol]
   Genes: WP_045679053.1

35. Iron (III) transport via ABC system (GTP) (periplasm) (FE3Gabcpp)
   GTP [cytosol] + H2O [cytosol] + Fe3+ [periplasm] → Fe3+ [cytosol] + GDP [cytosol] + H+ [cytosol] + Phosphate [cytosol]
   Genes: WP_045679053.1

36. Enterochelin transport (secretion) (FEENTERtpp)
   Enterochelin [cytosol] + H+ [periplasm] → H+ [cytosol] + Enterochelin [periplasm]
   Genes: WP_045684145.1 or WP_045684301.1

37. Sn-glycerol-3-phosphocholine transport via ABC system (periplasm) (G3PCabcpp)
   ATP [cytosol] + H2O [cytosol] + Sn-Glycero-3-phosphocholine [periplasm] → ADP [cytosol] + Sn-Glycero-3-phosphocholine [cytosol] + H+ [cytosol] + Phosphate [cytosol]
   Genes: (WP_045679544.1 and WP_045684074.1 and WP_045685610.1 and WP_045685612.1) or (WP_045679633.1 and WP_045684074.1 and WP_045685610.1 and WP_045685612.1) or (WP_045684074.1 and WP_045684076.1 and WP_045685610.1 and WP_045685612.1)

38. Sn-glycerol-3-phosphoethanolamine transport via ABC system (periplasm) (G3PEabcpp)
   ATP [cytosol] + H2O [cytosol] + Sn-Glycero-3-phosphoethanolamine [periplasm] → ADP [cytosol] + Sn-Glycero-3-phosphoethanolamine [cytosol] + H+ [cytosol] + Phosphate [cytosol]
   Genes: (WP_045679544.1 and WP_045684074.1 and WP_045685610.1 and WP_045685612.1) or (WP_045679633.1 and WP_045684074.1 and WP_045685610.1 and WP_045685612.1) or (WP_045684074.1 and WP_045684076.1 and WP_045685610.1 and WP_045685612.1)

39. Sn-glycerol-3-phosphoglycerol transport via ABC system (periplasm) (G3PGabcpp)
   ATP [cytosol] + H2O [cytosol] + Glycerophosphoglycerol [periplasm] → ADP [cytosol] + Glycerophosphoglycerol [cytosol] + H+ [cytosol] + Phosphate [cytosol]
   Genes: (WP_045679544.1 and WP_045684074.1 and WP_045685610.1 and WP_045685612.1) or (WP_045679633.1 and WP_045684074.1 and WP_045685610.1 and WP_045685612.1) or (WP_045684074.1 and WP_045684076.1 and WP_045685610.1 and WP_045685612.1)

40. Sn-glycerol-3-phosphoethanolamine transport via ABC system (periplasm) (G3PIabcpp)
   ATP [cytosol] + H2O [cytosol] + Sn-Glycero-3-phospho-1-inositol [periplasm] → ADP [cytosol] + Sn-Glycero-3-phospho-1-inositol [cytosol] + H+ [cytosol] + Phosphate [cytosol]
   Genes: (WP_045679544.1 and WP_045684074.1 and WP_045685610.1 and WP_045685612.1) or (WP_045679633.1 and WP_045684074.1 and WP_045685610.1 and WP_045685612.1) or (WP_045684074.1 and WP_045684076.1 and WP_045685610.1 and WP_045685612.1)

41. Sn-glycerol-3-phosphoserine transport via ABC system (periplasm) (G3PSabcpp)
   ATP [cytosol] + H2O [cytosol] + Glycerophosphoserine [periplasm] → ADP [cytosol] + Glycerophosphoserine [cytosol] + H+ [cytosol] + Phosphate [cytosol]
   Genes: (WP_045679544.1 and WP_045684074.1 and WP_045685610.1 and WP_045685612.1) or (WP_045679633.1 and WP_045684074.1 and WP_045685610.1 and WP_045685612.1) or (WP_045684074.1 and WP_045684076.1 and WP_045685610.1 and WP_045685612.1)

42. D-galactose transport via ABC system (periplasm) (GALabcpp), EC 3.6.3.17
   ATP [cytosol] + H2O [cytosol] + D-Galactose [periplasm] → ADP [cytosol] + D-Galactose [cytosol] + H+ [cytosol] + Phosphate [cytosol]
   Genes: WP_045679813.1 and WP_045679814.1 and WP_045679815.1 and WP_045679816.1

43. D-galactose transport in via proton symport (periplasm) (GALt2pp)
   D-Galactose [periplasm] + H+ [periplasm] → D-Galactose [cytosol] + H+ [cytosol]
   Genes: WP_045679352.1

44. D-galacturonate transport via proton symport, reversible (periplasm) (GALURt2rpp)
   D-Galacturonate [periplasm] + H+ [periplasm] ⇌ D-Galacturonate [cytosol] + H+ [cytosol]
   Genes: WP_045681140.1

45. D-glucose transport via ABC system (periplasm) (GLCabcpp), EC 3.6.3.17
   ATP [cytosol] + H2O [cytosol] + D-Glucose [periplasm] → ADP [cytosol] + D-Glucose [cytosol] + H+ [cytosol] + Phosphate [cytosol]
   Genes: WP_045679850.1 and WP_045679851.1 and WP_045679852.1 and WP_045679853.1

46. D-glucose transport in via proton symport (periplasm) (GLCt2pp)
   D-Glucose [periplasm] + H+ [periplasm] → D-Glucose [cytosol] + H+ [cytosol]
   Genes: WP_045679352.1

47. D-glucuronate transport via proton symport, reversible (periplasm) (GLCURt2rpp)
   D-Glucuronate [periplasm] + H+ [periplasm] ⇌ D-Glucuronate [cytosol] + H+ [cytosol]
   Genes: WP_045679363.1 or WP_045681140.1

48. L-glutamate transport via ABC system (periplasm) (GLUabcpp), EC 3.6.3.21
   ATP [cytosol] + H2O [cytosol] + L-Glutamate [periplasm] → ADP [cytosol] + L-Glutamate [cytosol] + H+ [cytosol] + Phosphate [cytosol]
   Genes: WP_045681852.1 and WP_045681854.1 and WP_045681855.1 and WP_045681856.1

49. Glycine betaine transport via ABC system (periplasm) (GLYBabcpp)
   ATP [cytosol] + H2O [cytosol] + Glycine betaine [periplasm] → ADP [cytosol] + Glycine betaine [cytosol] + H+ [cytosol] + Phosphate [cytosol]
   Genes: (WP_045679837.1 and WP_045679838.1 and WP_045679839.1) or (WP_045679823.1 and WP_045679824.1 and WP_045679825.1 and WP_045679826.1)

50. Sn-Glycerol 2-phosphate transport via ABC system (periplasm) (GLYC2Pabcpp)
   ATP [cytosol] + H2O [cytosol] + Glycerol 2-phosphate [periplasm] → ADP [cytosol] + Glycerol 2-phosphate [cytosol] + H+ [cytosol] + Phosphate [cytosol]
   Genes: (WP_045679544.1 and WP_045684074.1 and WP_045685610.1 and WP_045685612.1) or (WP_045679633.1 and WP_045684074.1 and WP_045685610.1 and WP_045685612.1) or (WP_045684074.1 and WP_045684076.1 and WP_045685610.1 and WP_045685612.1)

51. Sn-Glycerol 3-phosphate transport via ABC system (periplasm) (GLYC3Pabcpp), EC 3.6.3.20
   ATP [cytosol] + H2O [cytosol] + Glycerol 3-phosphate [periplasm] → ADP [cytosol] + Glycerol 3-phosphate [cytosol] + H+ [cytosol] + Phosphate [cytosol]
   Genes: (WP_045679544.1 and WP_045684074.1 and WP_045685610.1 and WP_045685612.1) or (WP_045679633.1 and WP_045684074.1 and WP_045685610.1 and WP_045685612.1) or (WP_045684074.1 and WP_045684076.1 and WP_045685610.1 and WP_045685612.1)

52. Glycerol transport via channel (periplasm) (GLYCtpp)
   Glycerol [cytosol] ⇌ Glycerol [periplasm]
   Genes: none (spontaneous)

53. Reduced glutathione via ABC system (periplasm) (GTHRDabcpp)
   ATP [cytosol] + H2O [cytosol] + Reduced glutathione [periplasm] → ADP [cytosol] + Reduced glutathione [cytosol] + H+ [cytosol] + Phosphate [cytosol]
   Genes: (WP_045679033.1 and WP_045679537.1 and WP_045681014.1 and WP_045685088.1) or (WP_045679537.1 and WP_045681014.1 and WP_045684401.1 and WP_045685088.1)

54. Guanine transport in via proton symport (periplasm) (GUAt2pp)
   Guanine [periplasm] + H+ [periplasm] → Guanine [cytosol] + H+ [cytosol]
   Genes: WP_045683313.1

55. Guanine transport via diffusion (periplasm) (GUAtpp)
   Guanine [periplasm] ⇌ Guanine [cytosol]
   Genes: WP_045683313.1

56. H2O transport via diffusion (periplasm) (H2Otpp)
   H2O [periplasm] ⇌ H2O [cytosol]
   Genes: WP_045680468.1 (can also be spontaneous)

57. L-histidine transport via ABC system (periplasm) (HISabcpp), EC 3.6.3.21
   ATP [cytosol] + H2O [cytosol] + L-Histidine [periplasm] → ADP [cytosol] + H+ [cytosol] + L-Histidine [cytosol] + Phosphate [cytosol]
   Genes: WP_045681852.1 and WP_045681854.1 and WP_045681855.1 and WP_045681856.1

58. L-isoleucine transport via ABC system (periplasm) (ILEabcpp)
   ATP [cytosol] + H2O [cytosol] + L-Isoleucine [periplasm] → ADP [cytosol] + H+ [cytosol] + L-Isoleucine [cytosol] + Phosphate [cytosol]
   Genes: WP_045681852.1 and WP_045681854.1 and WP_045681855.1 and WP_045681856.1

59. KDO(2)-lipid IV A transport via ABC system (periplasm) (K2L4Aabcpp)
   ATP [cytosol] + H2O [cytosol] + KDO(2)-lipid IV(A) [cytosol] → ADP [cytosol] + H+ [cytosol] + Phosphate [cytosol] + KDO(2)-lipid IV(A) [periplasm]
   Genes: WP_045682246.1 or WP_045682295.1 or WP_082074884.1

60. Lactose transport via proton aniport (periplasm) (LCTSt3ipp)
   Lactose [cytosol] + H+ [periplasm] → H+ [cytosol] + Lactose [periplasm]
   Genes: WP_045679857.1 or WP_045680772.1

61. L-leucine transport via ABC system (periplasm) (LEUabcpp)
   ATP [cytosol] + H2O [cytosol] + L-Leucine [periplasm] → ADP [cytosol] + H+ [cytosol] + L-Leucine [cytosol] + Phosphate [cytosol]
   Genes: WP_045681852.1 and WP_045681854.1 and WP_045681855.1 and WP_045681856.1

62. Methanol reversible transport via diffusion (periplasm) (MEOHtrpp)
   Methanol [periplasm] ⇌ Methanol [cytosol]
   Genes: none (spontaneous)

63. L-methionine transport via ABC system (periplasm) (METabcpp)
   ATP [cytosol] + H2O [cytosol] + L-Methionine [periplasm] → ADP [cytosol] + H+ [cytosol] + L-Methionine [cytosol] + Phosphate [cytosol]
   Genes: (WP_045680045.1 and WP_045684870.1) or (WP_045680043.1 and WP_045680045.1 and WP_045684870.1) or (WP_045681852.1 and WP_045681854.1 and WP_045681855.1 and WP_045681856.1)

64. Manganese (Mn+2) transport in via proton symport (periplasm) (MNt2pp)
   H+ [periplasm] + Mn2+ [periplasm] → H+ [cytosol] + Mn2+ [cytosol]
   Genes: WP_045682449.1

65. Methanesulfonate transport via ABC system (periplasm) (MSO3abcpp)
   ATP [cytosol] + H2O [cytosol] + Methanesulfonate [periplasm] → ADP [cytosol] + H+ [cytosol] + Methanesulfonate [cytosol] + Phosphate [cytosol]
   Genes: (WP_045680118.1 and WP_045680972.1 and WP_082074644.1) or (WP_045680136.1 and WP_045684323.1 and WP_082074644.1)

66. Ornithine transport via ABC system (periplasm) (ORNabcpp), EC 3.6.3.21
   ATP [cytosol] + H2O [cytosol] + Ornithine [periplasm] → ADP [cytosol] + H+ [cytosol] + Ornithine [cytosol] + Phosphate [cytosol]
   Genes: WP_045684000.1 and WP_045684002.1 and WP_045684004.1 and WP_045684006.1

67. Phosphatidate transport via ABC system (n-C12:0, periplasm) (PA120abcpp)
   ATP [cytosol] + H2O [cytosol] + 1,2-didodecanoyl-sn-glycerol 3-phosphate [cytosol] → ADP [cytosol] + H+ [cytosol] + Phosphate [cytosol] + 1,2-didodecanoyl-sn-glycerol 3-phosphate [periplasm]
   Genes: WP_045682246.1 or WP_045682295.1 or WP_082074884.1

68. Phosphatidate transport via ABC system (n-C14:0, periplasm) (PA140abcpp)
   ATP [cytosol] + H2O [cytosol] + 1,2-ditetradecanoyl-sn-glycerol 3-phosphate [cytosol] → ADP [cytosol] + H+ [cytosol] + Phosphate [cytosol] + 1,2-ditetradecanoyl-sn-glycerol 3-phosphate [periplasm]
   Genes: WP_045682246.1 or WP_045682295.1 or WP_082074884.1

69. Phosphatidate transport via ABC system (n-C14:1, periplasm) (PA141abcpp)
   ATP [cytosol] + H2O [cytosol] + 1,2-ditetradec-7-enoyl-sn-glycerol 3-phosphate [cytosol] → ADP [cytosol] + H+ [cytosol] + Phosphate [cytosol] + 1,2-ditetradec-7-enoyl-sn-glycerol 3-phosphate [periplasm]
   Genes: WP_045682246.1 or WP_045682295.1 or WP_082074884.1

70. Phosphatidate transport via ABC system (n-C16:0, periplasm) (PA160abcpp)
   ATP [cytosol] + H2O [cytosol] + 1,2-dihexadecanoyl-sn-glycerol 3-phosphate [cytosol] → ADP [cytosol] + H+ [cytosol] + Phosphate [cytosol] + 1,2-dihexadecanoyl-sn-glycerol 3-phosphate [periplasm]
   Genes: WP_045682246.1 or WP_045682295.1 or WP_082074884.1

71. Phosphatidate transport via ABC system (n-C16:1, periplasm) (PA161abcpp)
   ATP [cytosol] + H2O [cytosol] + 1,2-dihexadec-9-enoyl-sn-glycerol 3-phosphate [cytosol] → ADP [cytosol] + H+ [cytosol] + Phosphate [cytosol] + 1,2-dihexadec-9-enoyl-sn-glycerol 3-phosphate [periplasm]
   Genes: WP_045682246.1 or WP_045682295.1 or WP_082074884.1

72. Phosphatidate transport via ABC system (n-C18:0, periplasm) (PA180abcpp)
   ATP [cytosol] + H2O [cytosol] + 1,2-dioctadecanoyl-sn-glycerol 3-phosphate [cytosol] → ADP [cytosol] + H+ [cytosol] + Phosphate [cytosol] + 1,2-dioctadecanoyl-sn-glycerol 3-phosphate [periplasm]
   Genes: WP_045682246.1 or WP_045682295.1 or WP_082074884.1

73. Phosphatidate transport via ABC system (n-C18:1, periplasm) (PA181abcpp)
   ATP [cytosol] + H2O [cytosol] + 1,2-dioctadec-11-enoyl-sn-glycerol 3-phosphate [cytosol] → ADP [cytosol] + H+ [cytosol] + Phosphate [cytosol] + 1,2-dioctadec-11-enoyl-sn-glycerol 3-phosphate [periplasm]
   Genes: WP_045682246.1 or WP_045682295.1 or WP_082074884.1

74. Phosphatidylethanolamine transport via ABC system (n-C12:0, periplasm) (PE120abcpp)
   ATP [cytosol] + H2O [cytosol] + Phosphatidylethanolamine (didodecanoyl, n-C12:0) [cytosol] → ADP [cytosol] + H+ [cytosol] + Phosphate [cytosol] + Phosphatidylethanolamine (didodecanoyl, n-C12:0) [periplasm]
   Genes: WP_045682246.1 or WP_045682295.1 or WP_082074884.1

75. Phosphatidylethanolamine transport via ABC system (n-C14:0, periplasm) (PE140abcpp)
   ATP [cytosol] + H2O [cytosol] + Phosphatidylethanolamine (ditetradecanoyl, n-C14:0) [cytosol] → ADP [cytosol] + H+ [cytosol] + Phosphate [cytosol] + Phosphatidylethanolamine (ditetradecanoyl, n-C14:0) [periplasm]
   Genes: WP_045682246.1 or WP_045682295.1 or WP_082074884.1

76. Phosphatidylethanolamine transport via ABC system (n-C14:1, periplasm) (PE141abcpp)
   ATP [cytosol] + H2O [cytosol] + Phosphatidylethanolamine (ditetradec-7-enoyl, n-C14:1) [cytosol] → ADP [cytosol] + H+ [cytosol] + Phosphate [cytosol] + Phosphatidylethanolamine (ditetradec-7-enoyl, n-C14:1) [periplasm]
   Genes: WP_045682246.1 or WP_045682295.1 or WP_082074884.1

77. Phosphatidylethanolamine transport via ABC system (n-C16:0, periplasm) (PE160abcpp)
   ATP [cytosol] + H2O [cytosol] + Phosphatidylethanolamine (dihexadecanoyl, n-C16:0) [cytosol] → ADP [cytosol] + H+ [cytosol] + Phosphate [cytosol] + Phosphatidylethanolamine (dihexadecanoyl, n-C16:0) [periplasm]
   Genes: WP_045682246.1 or WP_045682295.1 or WP_082074884.1

78. Phosphatidylethanolamine transport via ABC system (n-C16:1, periplasm) (PE161abcpp)
   ATP [cytosol] + H2O [cytosol] + Phosphatidylethanolamine (dihexadec-9enoyl, n-C16:1) [cytosol] → ADP [cytosol] + H+ [cytosol] + Phosphate [cytosol] + Phosphatidylethanolamine (dihexadec-9enoyl, n-C16:1) [periplasm]
   Genes: WP_045682246.1 or WP_045682295.1 or WP_082074884.1

79. Phosphatidylethanolamine transport via ABC system (n-C18:0, periplasm) (PE180abcpp)
   ATP [cytosol] + H2O [cytosol] + Phosphatidylethanolamine (dioctadecanoyl, n-C18:0) [cytosol] → ADP [cytosol] + H+ [cytosol] + Phosphate [cytosol] + Phosphatidylethanolamine (dioctadecanoyl, n-C18:0) [periplasm]
   Genes: WP_045682246.1 or WP_045682295.1 or WP_082074884.1

80. Phosphatidylethanolamine transport via ABC system (n-C18:1, periplasm) (PE181abcpp)
   ATP [cytosol] + H2O [cytosol] + Phosphatidylethanolamine (dioctadec-11-enoyl, n-C18:1) [cytosol] → ADP [cytosol] + H+ [cytosol] + Phosphate [cytosol] + Phosphatidylethanolamine (dioctadec-11-enoyl, n-C18:1) [periplasm]
   Genes: WP_045682246.1 or WP_045682295.1 or WP_082074884.1

81. Phosphatidylglycerol transport via ABC system (n-C12:0, periplasm) (PG120abcpp)
   ATP [cytosol] + H2O [cytosol] + Phosphatidylglycerol (didodecanoyl, n-C12:0) [cytosol] → ADP [cytosol] + H+ [cytosol] + Phosphate [cytosol] + Phosphatidylglycerol (didodecanoyl, n-C12:0) [periplasm]
   Genes: WP_045682246.1 or WP_045682295.1 or WP_082074884.1

82. Phosphatidylglycerol transport via ABC system (n-C14:0, periplasm) (PG140abcpp)
   ATP [cytosol] + H2O [cytosol] + Phosphatidylglycerol (ditetradecanoyl, n-C14:0) [cytosol] → ADP [cytosol] + H+ [cytosol] + Phosphate [cytosol] + Phosphatidylglycerol (ditetradecanoyl, n-C14:0) [periplasm]
   Genes: WP_045682246.1 or WP_045682295.1 or WP_082074884.1

83. Phosphatidylglycerol transport via ABC system (n-C14:1, periplasm) (PG141abcpp)
   ATP [cytosol] + H2O [cytosol] + Phosphatidylglycerol (ditetradec-7-enoyl, n-C14:1) [cytosol] → ADP [cytosol] + H+ [cytosol] + Phosphate [cytosol] + Phosphatidylglycerol (ditetradec-7-enoyl, n-C14:1) [periplasm]
   Genes: WP_045682246.1 or WP_045682295.1 or WP_082074884.1

84. Phosphatidylglycerol transport via ABC system (n-C16:0, periplasm) (PG160abcpp)
   ATP [cytosol] + H2O [cytosol] + Phosphatidylglycerol (dihexadecanoyl, n-C16:0) [cytosol] → ADP [cytosol] + H+ [cytosol] + Phosphate [cytosol] + Phosphatidylglycerol (dihexadecanoyl, n-C16:0) [periplasm]
   Genes: WP_045682246.1 or WP_045682295.1 or WP_082074884.1

85. Phosphatidylglycerol transport via ABC system (n-C16:1, periplasm) (PG161abcpp)
   ATP [cytosol] + H2O [cytosol] + Phosphatidylglycerol (dihexadec-9-enoyl, n-C16:1) [cytosol] → ADP [cytosol] + H+ [cytosol] + Phosphate [cytosol] + Phosphatidylglycerol (dihexadec-9-enoyl, n-C16:1) [periplasm]
   Genes: WP_045682246.1 or WP_045682295.1 or WP_082074884.1

86. Phosphatidylglycerol transport via ABC system (n-C18:0, periplasm) (PG180abcpp)
   ATP [cytosol] + H2O [cytosol] + Phosphatidylglycerol (dioctadecanoyl, n-C18:0) [cytosol] → ADP [cytosol] + H+ [cytosol] + Phosphate [cytosol] + Phosphatidylglycerol (dioctadecanoyl, n-C18:0) [periplasm]
   Genes: WP_045682246.1 or WP_045682295.1 or WP_082074884.1

87. Phosphatidylglycerol transport via ABC system (n-C18:1, periplasm) (PG181abcpp)
   ATP [cytosol] + H2O [cytosol] + Phosphatidylglycerol (dioctadec-11-enoyl, n-C18:1) [cytosol] → ADP [cytosol] + H+ [cytosol] + Phosphate [cytosol] + Phosphatidylglycerol (dioctadec-11-enoyl, n-C18:1) [periplasm]
   Genes: WP_045682246.1 or WP_045682295.1 or WP_082074884.1

88. Phosphatidylglycerophosphate transport via ABC system (n-C12:0, periplasm) (PGP120abcpp)
   ATP [cytosol] + H2O [cytosol] + Phosphatidylglycerophosphate (didodecanoyl, n-C12:0) [cytosol] → ADP [cytosol] + H+ [cytosol] + Phosphate [cytosol] + Phosphatidylglycerophosphate (didodecanoyl, n-C12:0) [periplasm]
   Genes: WP_045682246.1 or WP_045682295.1 or WP_082074884.1

89. Phosphatidylglycerophosphate transport via ABC system (n-C14:0, periplasm) (PGP140abcpp)
   ATP [cytosol] + H2O [cytosol] + Phosphatidylglycerophosphate (ditetradecanoyl, n-C14:0) [cytosol] → ADP [cytosol] + H+ [cytosol] + Phosphate [cytosol] + Phosphatidylglycerophosphate (ditetradecanoyl, n-C14:0) [periplasm]
   Genes: WP_045682246.1 or WP_045682295.1 or WP_082074884.1

90. Phosphatidylglycerophosphate transport via ABC system (n-C14:1, periplasm) (PGP141abcpp)
   ATP [cytosol] + H2O [cytosol] + Phosphatidylglycerophosphate (ditetradec-7-enoyl, n-C14:1) [cytosol] → ADP [cytosol] + H+ [cytosol] + Phosphate [cytosol] + Phosphatidylglycerophosphate (ditetradec-7-enoyl, n-C14:1) [periplasm]
   Genes: WP_045682246.1 or WP_045682295.1 or WP_082074884.1

91. Phosphatidylglycerophosphate transport via ABC system (n-C16:0, periplasm) (PGP160abcpp)
   ATP [cytosol] + H2O [cytosol] + Phosphatidylglycerophosphate (dihexadecanoyl, n-C16:0) [cytosol] → ADP [cytosol] + H+ [cytosol] + Phosphate [cytosol] + Phosphatidylglycerophosphate (dihexadecanoyl, n-C16:0) [periplasm]
   Genes: WP_045682246.1 or WP_045682295.1 or WP_082074884.1

92. Phosphatidylglycerophosphate transport via ABC system (n-C16:1, periplasm) (PGP161abcpp)
   ATP [cytosol] + H2O [cytosol] + Phosphatidylglycerophosphate (dihexadec-9-enoyl, n-C16:1) [cytosol] → ADP [cytosol] + H+ [cytosol] + Phosphate [cytosol] + Phosphatidylglycerophosphate (dihexadec-9-enoyl, n-C16:1) [periplasm]
   Genes: WP_045682246.1 or WP_045682295.1 or WP_082074884.1

93. Phosphatidylglycerophosphate transport via ABC system (n-C18:0, periplasm) (PGP180abcpp)
   ATP [cytosol] + H2O [cytosol] + Phosphatidylglycerophosphate (dioctadecanoyl, n-C18:0) [cytosol] → ADP [cytosol] + H+ [cytosol] + Phosphate [cytosol] + Phosphatidylglycerophosphate (dioctadecanoyl, n-C18:0) [periplasm]
   Genes: WP_045682246.1 or WP_045682295.1 or WP_082074884.1

94. Phosphatidylglycerophosphate transport via ABC system (n-C18:1, periplasm) (PGP181abcpp)
   ATP [cytosol] + H2O [cytosol] + Phosphatidylglycerophosphate (dioctadec-11-enoyl, n-C18:1) [cytosol] → ADP [cytosol] + H+ [cytosol] + Phosphate [cytosol] + Phosphatidylglycerophosphate (dioctadec-11-enoyl, n-C18:1) [periplasm]
   Genes: WP_045682246.1 or WP_045682295.1 or WP_082074884.1

95. Inorganic diphosphatase (one proton translocation) (periplasm) (PPA_1pp), EC 3.6.1.1
   H2O [cytosol] + Diphosphate [cytosol] → 2 Phosphate [cytosol] + H+ [periplasm]
   Genes: WP_045684256.1

96. Na+/Propionate symporter (periplasm) (PPAt4pp)
   Sodium [periplasm] + Propionate (n-C3:0) [periplasm] → Sodium [cytosol] + Propionate (n-C3:0) [cytosol]
   Genes: WP_045679897.1

97. L-proline transport via ABC system (periplasm) (PROabcpp)
   ATP [cytosol] + H2O [cytosol] + L-Proline [periplasm] → ADP [cytosol] + H+ [cytosol] + Phosphate [cytosol] + L-Proline [cytosol]
   Genes: (WP_045679837.1 and WP_045679838.1 and WP_045679839.1) or (WP_045680076.1 and WP_045683053.1 and WP_052700046.1) or (WP_045683051.1 and WP_045683053.1 and WP_052700046.1) or (WP_045681852.1 and WP_045681854.1 and WP_045681855.1 and WP_045681856.1)

98. L-proline reversible transport via proton symport (periplasm) (PROt2rpp)
   H+ [periplasm] + L-Proline [periplasm] ⇌ H+ [cytosol] + L-Proline [cytosol]
   Genes: WP_045679748.1

99. L-Prolinylglycine (Pro-Gly) transport via ABC system (periplasm) (PROGLYabcpp)
   ATP [cytosol] + H2O [cytosol] + L-Prolinylglycine [periplasm] → ADP [cytosol] + H+ [cytosol] + Phosphate [cytosol] + L-Prolinylglycine [cytosol]
   Genes: (WP_045679380.1 and WP_045679533.1 and WP_045679921.1 and WP_045684825.1 and WP_045685090.1) or (WP_045679920.1 and WP_045679922.1 and WP_045682697.1 and WP_045684825.1 and WP_045685090.1)

100. Na+/Proline-L symporter (periplasm) (PROt4pp)
   Sodium [periplasm] + L-Proline [periplasm] → Sodium [cytosol] + L-Proline [cytosol]
   Genes: WP_045679897.1

101. Putrescine transport via ABC system (periplasm) (PTRCabcpp), EC 3.6.3.31
   ATP [cytosol] + H2O [cytosol] + Putrescine [periplasm] → ADP [cytosol] + H+ [cytosol] + Phosphate [cytosol] + Putrescine [cytosol]
   Genes: WP_045682715.1 or (WP_045680386.1 and WP_045680387.1 and WP_045680389.1 and WP_082074889.1) or (WP_045682715.1 and WP_045682717.1 and WP_045682718.1 and WP_045682720.1)

102. D-ribose transport via ABC system (periplasm) (RIBabcpp), EC 3.6.3.17
   ATP [cytosol] + H2O [cytosol] + D-Ribose [periplasm] → ADP [cytosol] + H+ [cytosol] + Phosphate [cytosol] + D-Ribose [cytosol]
   Genes: WP_045679442.1 or (WP_045679814.1 and WP_045679815.1 and WP_045679816.1) or (WP_045679524.1 and WP_045680449.1 and WP_045680450.1 and WP_045684907.1) or (WP_045679813.1 and WP_045679814.1 and WP_045679815.1 and WP_045679816.1)

103. Shikimate transport in via proton symport (periplasm) (SKMt2pp)
   H+ [periplasm] + Shikimate [periplasm] → H+ [cytosol] + Shikimate [cytosol]
   Genes: WP_045685046.1

104. Sulfite transport via ABC system (periplasm) (SO3abcpp)
   ATP [cytosol] + H2O [cytosol] + Sulfite [periplasm] → ADP [cytosol] + H+ [cytosol] + Phosphate [cytosol] + Sulfite [cytosol]
   Genes: WP_045679136.1 and WP_045679137.1 and WP_052699649.1 and WP_082074558.1

105. Taurine transport via ABC system (periplasm) (TAURabcpp), EC 3.6.3.36
   ATP [cytosol] + H2O [cytosol] + Taurine [periplasm] → ADP [cytosol] + H+ [cytosol] + Phosphate [cytosol] + Taurine [cytosol]
   Genes: WP_045680136.1 and WP_045684323.1 and WP_082074644.1

106. Toluene transport via diffusion (TOLtpp)
   Toluene [periplasm] ⇌ Toluene [cytosol]

107. L-tyrosine reversible transport via proton symport (periplasm) (TYRt2rpp)
   H+ [periplasm] + L-Tyrosine [periplasm] ⇌ H+ [cytosol] + L-Tyrosine [cytosol]
   Genes: WP_045685577.1

108. Urea transport via facilitate diffusion (periplasm) (UREAtpp)
   Urea [periplasm] ⇌ Urea [cytosol]

109. Uridine transport in via proton symport (periplasm) (URIt2pp)
   H+ [periplasm] + Uridine [periplasm] ⇌ H+ [cytosol] + Uridine [cytosol]

110. L-valine transport via ABC system (periplasm) (VALabcpp)
   ATP [cytosol] + H2O [cytosol] + L-Valine [periplasm] → ADP [cytosol] + H+ [cytosol] + Phosphate [cytosol] + L-Valine [cytosol]
   Genes: WP_045681852.1 and WP_045681854.1 and WP_045681855.1 and WP_045681856.1

111. Vanillateproton symport transport (VANKpp)
   H+ [periplasm] + Vanillate [periplasm] ⇌ H+ [cytosol] + Vanillate [cytosol]

112. Vanillinproton symport transport (VNLNpp)
   H+ [periplasm] + Vanillin [periplasm] ⇌ H+ [cytosol] + Vanillin [cytosol]

113. Xanthine transport in via proton symport (periplasm) (XANt2pp)
   H+ [periplasm] + Xanthine [periplasm] → H+ [cytosol] + Xanthine [cytosol]
   Genes: WP_045683313.1

114. Xanthine reversible transport (periplasm) (XANtpp)
   Xanthine [periplasm] ⇌ Xanthine [cytosol]

115. L-xylulose transport in via proton symport (periplasm) (XYLUt2pp)
   H+ [periplasm] + L-Xylulose [periplasm] → H+ [cytosol] + L-Xylulose [cytosol]
   Genes: (WP_045680216.1 and WP_045680694.1 and WP_045684557.1) or (WP_045680690.1 and WP_045680694.1 and WP_045684047.1)

116. L-arabinose transport via proton symport (periplasm) (ARBt2rpp)
   L-Arabinose [periplasm] + H+ [periplasm] ⇌ L-Arabinose [cytosol] + H+ [cytosol]

117. L-arabinose transport via proton antiport (periplasm) (ARBt3ipp)
   L-Arabinose [cytosol] + H+ [periplasm] → H+ [cytosol] + L-Arabinose [periplasm]
   Genes: WP_045679857.1 or WP_045680772.1

118. Arsenate reversible transport via symport (periplasm) (ASO4rt2rpp)
   H+ [periplasm] + Arsenate [periplasm] ⇌ Arsenate [cytosol] + H+ [cytosol]

119. Arsenate transporter via sodium antiport (periplasm) (ASO4t4pp)
   Arsenate [cytosol] + Sodium [periplasm] → Sodium [cytosol] + Arsenate [periplasm]
   Genes: WP_045683939.1

120. L-cysteine uptake via ABC system (periplasm) (CYSabcpp), EC 3.6.3.21
   ATP [cytosol] + H2O [cytosol] + L-Cysteine [periplasm] → ADP [cytosol] + L-Cysteine [cytosol] + H+ [cytosol] + Phosphate [cytosol]
   Genes: WP_045681626.1 and WP_045681637.1 and WP_045681640.1

121. L-cysteine export via facilitated transport (CYStpp)
   L-Cysteine [cytosol] → L-Cysteine [periplasm]
   Genes: WP_045682484.1

122. Formate transport via proton symport (uptake only, periplasm) (FORt2pp)
   Formate [periplasm] + H+ [periplasm] → Formate [cytosol] + H+ [cytosol]
   Genes: WP_045683895.1

123. Formate transport via diffusion (cytoplasm to periplasm) (FORtppi)
   Formate [cytosol] → Formate [periplasm]
   Genes: WP_045683895.1

124. Oxalate:Formate antiporter (periplasm) (OXFOt4pp)
   Formate [cytosol] + Oxalate [periplasm] ⇌ Oxalate [cytosol] + Formate [periplasm]
   Genes: WP_045681314.1

125. Indole transport via proton symport, irreversible (periplasm) (INDOLEt2pp)
   H+ [cytosol] + Indole [cytosol] → H+ [periplasm] + Indole [periplasm]
   Genes: WP_045679479.1 or WP_045684106.1 or (WP_045679478.1 and WP_045679479.1) or (WP_045679478.1 and WP_045683854.1)

126. Indole transport via proton symport, reversible (periplasm) (INDOLEt2rpp)
   H+ [periplasm] + Indole [periplasm] ⇌ H+ [cytosol] + Indole [cytosol]

127. L-lysine transport via ABC system (periplasm) (LYSabcpp), EC 3.6.3.21
   ATP [cytosol] + H2O [cytosol] + L-Lysine [periplasm] → ADP [cytosol] + H+ [cytosol] + L-Lysine [cytosol] + Phosphate [cytosol]
   Genes: (WP_045683942.1 and WP_045684000.1 and WP_045684002.1 and WP_052699831.1) or (WP_045684000.1 and WP_045684002.1 and WP_045684004.1 and WP_045684006.1)

128. L-lysine transport out via proton antiport (cytoplasm to periplasm) (LYSt3pp)
   L-Lysine [cytosol] + H+ [periplasm] → H+ [cytosol] + L-Lysine [periplasm]
   Genes: WP_045681273.1

129. Melibiose transport in via symport (periplasm) (MELIBt2pp)
   H+ [periplasm] + Melibiose [periplasm] → H+ [cytosol] + Melibiose [cytosol]
   Genes: WP_052699697.1

130. Melibiose transport in via antiport (periplasm) (MELIBt3ipp)
   Melibiose [cytosol] + H+ [periplasm] → H+ [cytosol] + Melibiose [periplasm]
   Genes: WP_045679857.1 or WP_045680772.1

131. Spermidine transport via ABC system (periplasm) (SPMDabcpp), EC 3.6.3.31
   ATP [cytosol] + H2O [cytosol] + Spermidine [periplasm] → ADP [cytosol] + H+ [cytosol] + Phosphate [cytosol] + Spermidine [cytosol]
   Genes: WP_045682715.1 and WP_045682717.1 and WP_045682718.1 and WP_045682720.1

132. Spermidine transport out via proton antiport (periplasm) (SPMDt3pp)
   Spermidine [cytosol] + H+ [periplasm] → H+ [cytosol] + Spermidine [periplasm]
   Genes: WP_045680067.1 and WP_045684228.1

133. L-threonine efflux transport via proton antiport (periplasm) (THRt2pp)
   L-Threonine [cytosol] + H+ [periplasm] → H+ [cytosol] + L-Threonine [periplasm]
   Genes: WP_045679774.1

134. L-threonine  via sodium symport (periplasm) (THRt4pp)
   Sodium [periplasm] + L-Threonine [periplasm] → Sodium [cytosol] + L-Threonine [cytosol]

Genes: WP_045679287.1, WP_045681140.1, WP_045683313.1, WP_045679272.1, WP_045679274.1, WP_045679475.1, WP_045681010.1, WP_045684601.1, WP_045681008.1, WP_045679472.1, WP_045684345.1, WP_045679380.1, WP_045679533.1, WP_045679921.1, WP_045684825.1, WP_045685090.1, WP_045679920.1, WP_045679922.1, WP_045682697.1, WP_045679857.1, WP_045680772.1, WP_045681852.1, WP_045681854.1, WP_045681855.1, WP_045681856.1, WP_045684000.1, WP_045684002.1, WP_045684004.1, WP_045684006.1, WP_045683939.1, WP_045680118.1, WP_045680972.1, WP_082074644.1, WP_045684242.1, WP_082074648.1, WP_045679823.1, WP_045679824.1, WP_045679825.1, WP_045679826.1, WP_045680098.1, WP_045680076.1, WP_045683053.1, WP_052700046.1, WP_045683051.1, WP_045679748.1, WP_045679136.1, WP_045679137.1, WP_052699649.1, WP_082074558.1, WP_045681626.1, WP_045681637.1, WP_045681640.1, WP_045682484.1, WP_052699965.1, WP_045679363.1, WP_045679053.1, WP_045684145.1, WP_045684301.1, WP_045683895.1, WP_045679544.1, WP_045684074.1, WP_045685610.1, WP_045685612.1, WP_045679633.1, WP_045684076.1, WP_045679813.1, WP_045679814.1, WP_045679815.1, WP_045679816.1, WP_045679352.1, WP_045679850.1, WP_045679851.1, WP_045679852.1, WP_045679853.1, WP_045679837.1, WP_045679838.1, WP_045679839.1, WP_045679033.1, WP_045679537.1, WP_045681014.1, WP_045685088.1, WP_045684401.1, WP_045680468.1, WP_045679479.1, WP_045684106.1, WP_045679478.1, WP_045683854.1, WP_045682246.1, WP_045682295.1, WP_082074884.1, WP_045683942.1, WP_052699831.1, WP_045681273.1, WP_052699697.1, WP_045680045.1, WP_045684870.1, WP_045680043.1, WP_045682449.1, WP_045680136.1, WP_045684323.1, WP_045681314.1, WP_045684256.1, WP_045679897.1, WP_045682715.1, WP_045680386.1, WP_045680387.1, WP_045680389.1, WP_082074889.1, WP_045682717.1, WP_045682718.1, WP_045682720.1, WP_045679442.1, WP_045679524.1, WP_045680449.1, WP_045680450.1, WP_045684907.1, WP_045685046.1, WP_045680067.1, WP_045684228.1, WP_045679774.1, WP_045685577.1, WP_045680216.1, WP_045680694.1, WP_045684557.1, WP_045680690.1, WP_045684047.1